# Lipid metabolism > fatty acid biosynthesis > acetyl-CoA generation > plastidial pyruvate dehydrogenase complex > E1 pyruvate dehydrogenase subcomplex > subunit alpha

Organism: Acer truncatum
Source: MapMan bin assignment (PLAZA 5.0)

Genes assigned to this bin (2):
- Atru.chr9.1849
- Atru.chr5.767

Identifier: 5.1.2.2.1.1
Parent bin: Lipid metabolism > fatty acid biosynthesis > acetyl-CoA generation > plastidial pyruvate dehydrogenase complex > E1 pyruvate dehydrogenase subcomplex
